One subsystem of ecModel (Yeast-Species-GEMs, ec_Saccharomyces_eubayanus_GEM), a genome-scale metabolic model of Saccharomyces eubayanus: 34 reactions and 35 genes.

1. alanyl-tRNA synthetase, EC 6.1.1.7
   ATP + L-alanine + tRNA(Ala) => Ala-tRNA(Ala) + AMP + diphosphate  (cytoplasm)
   Genes: Saccharomyces_eubayanus@Seq_303

2. arginyl-tRNA synthetase, EC 6.1.1.19
   ATP + L-arginine + tRNA(Arg) => AMP + Arg-tRNA(Arg) + diphosphate  (cytoplasm)
   Genes: A0A0L8RPV3_SACEU

3. arginyl-tRNA synthetase, EC 6.1.1.19
   ATP + L-arginine + tRNA(Arg) => AMP + Arg-tRNA(Arg) + diphosphate  (mitochondrion)
   Genes: A0A0L8RPV3_SACEU

4. Asparaginyl-tRNA synthetase, EC 6.1.1.22
   ATP + L-asparagine + tRNA(Asn) => AMP + Asn-tRNA(Asn) + diphosphate  (cytoplasm)
   Genes: A0A0L8RI93_SACEU or A0A0L8RIS7_SACEU

5. asparaginyl-tRNA synthetase, miotchondrial, EC 6.1.1.22
   ATP + L-asparagine + tRNA(Asn) => AMP + Asn-tRNA(Asn) + diphosphate  (mitochondrion)
   Genes: A0A0L8RN26_SACEU

6. Aspartyl-tRNA synthetase, EC 6.1.1.12
   ATP + L-aspartate + tRNA(Asp) => AMP + Asp-tRNA(Asp) + diphosphate  (cytoplasm)
   Genes: A0A0L8RE32_SACEU

7. Aspartyl-tRNA synthetase, EC 6.1.1.12
   ATP + L-aspartate + tRNA(Asp) => AMP + Asp-tRNA(Asp) + diphosphate  (mitochondrion)
   Genes: A0A0L8R9W3_SACEU

8. cysteinyl-tRNA synthetase, EC 6.1.1.16
   ATP + L-cysteine + tRNA(Cys) => AMP + Cys-tRNA(Cys) + diphosphate  (cytoplasm)
   Genes: A0A0L8RBW3_SACEU

9. glutaminyl-tRNA synthetase, EC 6.1.1.18
   ATP + L-glutamine + tRNA(Gln) => AMP + diphosphate + Gln-tRNA(Gln)  (cytoplasm)
   Genes: A0A0L8RBV7_SACEU

10. glutamyl-tRNA synthetase, EC 6.1.1.17
   ATP + L-glutamate + tRNA(Glu) => AMP + diphosphate + Glu-tRNA(Glu)  (cytoplasm)
   Genes: A0A0L8RJF9_SACEU

11. glutamyl-tRNA synthetase, EC 6.1.1.17
   ATP + L-glutamate + tRNA(Glu) => AMP + diphosphate + Glu-tRNA(Glu)  (mitochondrion)
   Genes: A0A0L8RIM3_SACEU

12. glycyl-tRNA synthetase, EC 6.1.1.14
   ATP + L-glycine + tRNA(Gly) => AMP + diphosphate + Gly-tRNA(Gly)  (cytoplasm)
   Genes: A0A0L8RLW5_SACEU or A0A0L8RB09_SACEU

13. histidyl-tRNA synthetase, EC 6.1.1.21
   ATP + L-histidine + tRNA(His) => AMP + diphosphate + His-tRNA(His)  (cytoplasm)
   Genes: A0A0L8RAA8_SACEU

14. histidyl-tRNA synthetase, EC 6.1.1.21
   ATP + L-histidine + tRNA(His) => AMP + diphosphate + His-tRNA(His)  (mitochondrion)
   Genes: A0A0L8RAA8_SACEU

15. isoleucyl-tRNA synthetase, EC 6.1.1.5
   ATP + L-isoleucine + tRNA(Ile) => AMP + diphosphate + Ile-tRNA(Ile)  (cytoplasm)
   Genes: A0A0L8RMU2_SACEU

16. isoleucyl-tRNA synthetase, EC 6.1.1.5
   ATP + L-isoleucine + tRNA(Ile) => AMP + diphosphate + Ile-tRNA(Ile)  (mitochondrion)
   Genes: A0A0L8RA08_SACEU

17. leucyl-tRNA synthetase, EC 6.1.1.4
   ATP + L-leucine + tRNA(Leu) => AMP + diphosphate + Leu-tRNA(Leu)  (cytoplasm)
   Genes: A0A0L8R9P3_SACEU

18. leucyl-tRNA synthetase, EC 6.1.1.4
   ATP + L-leucine + tRNA(Leu) => AMP + diphosphate + Leu-tRNA(Leu)  (mitochondrion)
   Genes: A0A0L8RF38_SACEU

19. methionyl-tRNA synthetase, EC 6.1.1.10
   ATP + L-methionine + tRNA(Met) => AMP + diphosphate + Met-tRNA(Met)  (cytoplasm)
   Genes: A0A0L8RJY5_SACEU

20. methionyl-tRNA synthetase, EC 6.1.1.10
   ATP + L-methionine + tRNA(Met) => AMP + diphosphate + Met-tRNA(Met)  (mitochondrion)
   Genes: A0A0L8RJR3_SACEU

21. phenylalanyl-tRNA synthetase, EC 6.1.1.20
   ATP + L-phenylalanine + tRNA(Phe) => AMP + diphosphate + Phe-tRNA(Phe)  (cytoplasm)
   Genes: A0A0L8RJY9_SACEU and A0A0L8REB0_SACEU

22. prolyl-tRNA synthetase, EC 6.1.1.15
   ATP + L-proline + tRNA(Pro) => AMP + diphosphate + H+ + Pro-tRNA(Pro)  (cytoplasm)
   Genes: A0A0L8RI18_SACEU

23. seryl-tRNA synthetase, EC 6.1.1.11
   ATP + L-serine + tRNA(Ser) => AMP + diphosphate + Ser-tRNA(Ser)  (cytoplasm)
   Genes: A0A0L8RNY8_SACEU or A0A0L8RQ44_SACEU

24. threonyl-tRNA synthetase, EC 6.1.1.3
   ATP + L-threonine + tRNA(Thr) => AMP + diphosphate + Thr-tRNA(Thr)  (cytoplasm)
   Genes: A0A0L8RH66_SACEU

25. threonyl-tRNA synthetase, EC 6.1.1.3
   ATP + L-threonine + tRNA(Thr) => AMP + diphosphate + Thr-tRNA(Thr)  (mitochondrion)
   Genes: A0A0L8RFK4_SACEU

26. tryptophanyl-tRNA synthetase, EC 6.1.1.2
   ATP + L-tryptophan + tRNA(Trp) => AMP + diphosphate + Trp-tRNA(Trp)  (cytoplasm)
   Genes: A0A0L8RHQ9_SACEU

27. valyl-tRNA synthetase, EC 6.1.1.9
   ATP + L-valine + tRNA(Val) => AMP + diphosphate + Val-tRNA(Val)  (cytoplasm)
   Genes: A0A0L8RJQ5_SACEU

28. valyl-tRNA synthetase, EC 6.1.1.9
   ATP + L-valine + tRNA(Val) => AMP + diphosphate + Val-tRNA(Val)  (mitochondrion)
   Genes: A0A0L8RJQ5_SACEU

29. amidase (No1)
   4-guanidinobutanamide + H2O + 0.00023148 prot_A0A0L8RE07 => 4-guanidinobutanoic acid + ammonium  (cytoplasm)
   Genes: A0A0L8RE07_SACEU

30. lysyl-tRNA synthetase (No1)
   ATP + L-lysine + tRNA(Lys) + 6.0783e-06 prot_A0A0L8RMV8 => AMP + diphosphate + Lys-tRNA(Lys)  (cytoplasm)
   Genes: A0A0L8RMV8_SACEU

31. lysyl-tRNA synthetase (No1)
   ATP [mitochondrion] + L-lysine [mitochondrion] + tRNA(Lys) [mitochondrion] + 6.0783e-06 prot_A0A0L8RCC0 [cytoplasm] => AMP [mitochondrion] + diphosphate [mitochondrion] + Lys-tRNA(Lys) [mitochondrion]
   Genes: A0A0L8RCC0_SACEU

32. phenylalanyl-tRNA synthetase (No1)
   ATP [mitochondrion] + L-phenylalanine [mitochondrion] + tRNA(Phe) [mitochondrion] + 1.5964e-06 prot_A0A0L8RAA7 [cytoplasm] => AMP [mitochondrion] + diphosphate [mitochondrion] + Phe-tRNA(Phe) [mitochondrion]
   Genes: A0A0L8RAA7_SACEU

33. tyrosyl-tRNA synthetase (No1)
   ATP + L-tyrosine + tRNA(Tyr) + 6.0386e-05 prot_A0A0L8RK24 => AMP + diphosphate + Tyr-tRNA(Tyr)  (cytoplasm)
   Genes: A0A0L8RK24_SACEU

34. tyrosyl-tRNA synthetase (No1)
   ATP [mitochondrion] + L-tyrosine [mitochondrion] + tRNA(Tyr) [mitochondrion] + 6.0386e-05 prot_A0A0L8RAK1 [cytoplasm] => AMP [mitochondrion] + diphosphate [mitochondrion] + Tyr-tRNA(Tyr) [mitochondrion]
   Genes: A0A0L8RAK1_SACEU

Subsystem: Aminoacyl-tRNA biosynthesis